Pathway: Two-component system - Fuerstiella marisgermanici
KEGG pathway fmr02020
Organism: Fuerstiella marisgermanici (Prokaryotes > Bacteria > Planctomycetota > Fuerstiella)
Projected from a reference pathway through KEGG orthologs, so not all of it need apply to this organism.
Class: Environmental Information Processing > Signal transduction

Two-component signal transduction systems enable bacteria to sense, respond, and adapt to changes in their environment or in their intracellular state. Each two-component system consists of a sensor protein-histidine kinase (HK) and a response regulator (RR). In the prototypical two-component pathway, the sensor HK phosphorylates its own conserved His residue in response to a signal(s) in the environment. Subsequently, the phosphoryl group of HK is transferred onto a specific Asp residue on the RR. The activated RR can then effect changes in cellular physiology, often by regulating gene expression. Two-component pathways thus often enable cells to sense and respond to stimuli by inducing changes in transcription.

Interactions and regulation (reference wiring, genes placed by orthology):
  Orthophosphate is linked to yycG (relation type not given).
  yycG activates phoB_2 by phosphorylation.
  phoB_2 induces expression of phoA.
  Fuma_02791 [csrA] group (Fuma_02791 [csrA], Fuma_03408 [csrA], Fuma_04111 [csrA], Fuma_00243 [csrA], Fuma_01903 [csrA], Fuma_04474 [csrA], Fuma_03579 [csrA], Fuma_03797 [csrA], Fuma_00048 [csrA], Fuma_00141 [csrA], Fuma_02668 [csrA]) induces expression of barA_5.
  barA_5 activates narL by phosphorylation.
  Copper is linked to cusS (relation type not given).
  cusS activates yedW by phosphorylation.
  yedW induces expression of cusB and cusA.
  Fuma_00423 [glnD] activates glnB.
  Zinc cation/Lead is linked to zraS_3/zraS_5 (relation type not given).
  zraS_3/zraS_5 activates zraR_6/zraR_4/zraR_14 by phosphorylation.
  glnG_8 induces expression of glnA/glnII.
  zraR_5 group (zraR_5, glnG_3, zraR_9, zraR_11, dctD) induces expression of thlA/Fuma_00226 [ACAT].
  The complex of mcpC + Fuma_04234 [cheW] activates cheR group (cheR, cph_5, evgS, rpfC_1, luxQ) by phosphorylation.
  cheR group inhibits mcpC by demethylation.
  cheR group activates mcpC by methylation.
  Oxygen is linked to fixL_1 (relation type not given).
  fixL_1 activates tdiR_1/tdiR_2 by phosphorylation.

Genes:
  yycG (Fuma_05842): Sensor histidine kinase YycG [K07636; EC 2.7.13.3]
  phoB_2 (Fuma_05841): Phosphate regulon transcriptional regulatory protein PhoB [K07657]
  phoA (Fuma_04401): Alkaline phosphatase H precursor [K01077; EC 3.1.3.1]
  Fuma_05629: PhoD-like phosphatase [K01113; EC 3.1.3.1]
  phoD_3 (Fuma_06660): Alkaline phosphatase D precursor [K01113; EC 3.1.3.1]
  phoD_1 (Fuma_00998): Alkaline phosphatase D precursor [K01113; EC 3.1.3.1]
  phoD_2 (Fuma_04381): Alkaline phosphatase D precursor [K01113; EC 3.1.3.1]
  Fuma_01054: PhoD-like phosphatase [K01113; EC 3.1.3.1]
  pstS (Fuma_00091): Phosphate-binding protein PstS precursor [K02040]
  hhoA_1 (Fuma_02776): Putative serine protease HhoA precursor [K04771; EC 3.4.21.107]
  htrA_5 (Fuma_06730): Putative serine protease HtrA [K04771; EC 3.4.21.107]
  mucD_1 (Fuma_00212): putative periplasmic serine endoprotease DegP-like precursor [K04771; EC 3.4.21.107]
  htrA_1 (Fuma_01375): Putative serine protease HtrA [K04771; EC 3.4.21.107]
  mucD_3 (Fuma_01910): putative periplasmic serine endoprotease DegP-like precursor [K04771; EC 3.4.21.107]
  mucD_2 (Fuma_01058): putative periplasmic serine endoprotease DegP-like precursor [K04771; EC 3.4.21.107]
  degQ (Fuma_02121): Periplasmic pH-dependent serine endoprotease DegQ precursor [K04771; EC 3.4.21.107]
  hhoB_1 (Fuma_04713): Putative serine protease HhoB precursor [K04771; EC 3.4.21.107]
  hhoA_2 (Fuma_02850): Putative serine protease HhoA precursor [K04771; EC 3.4.21.107]
  degP_3 (Fuma_06443): Periplasmic serine endoprotease DegP precursor [K04771; EC 3.4.21.107]
  hhoB_3 (Fuma_06444): Putative serine protease HhoB precursor [K04771; EC 3.4.21.107]
  Fuma_02333: serine endoprotease [K04771; EC 3.4.21.107]
  hhoB_2 (Fuma_04977): Putative serine protease HhoB precursor [K04771; EC 3.4.21.107]
  cusS (Fuma_00663): Sensor kinase CusS [K07644; EC 2.7.13.3]
  yedW (Fuma_00662): putative transcriptional regulatory protein YedW [K07665]
  cusB (Fuma_06125): Cation efflux system protein CusB precursor [K07798]
  cusA (Fuma_06126): Cation efflux system protein CusA [K07787]
  hag (Fuma_05571): Flagellin [K02406]
  fliC (Fuma_03302): Phase 1-I flagellin [K02406]
  sigD_1 (Fuma_03422): Sigma-28 [K02405]
  fliA_1 (Fuma_01934): Sigma-F factor [K02405]
  fliA_2 (Fuma_03708): Sigma-F factor [K02405]
  pomA (Fuma_03751): Chemotaxis protein PomA [K02556]
  Fuma_03684: Cytochrome oxidase assembly protein [K02259; EC 1.17.99.9]
  dnaA (Fuma_00001): Chromosomal replication initiator protein DnaA [K02313]
  mprF (Fuma_05924): Phosphatidylglycerol lysyltransferase [K14205; EC 2.3.2.3]
  Fuma_05962: Endonuclease/Exonuclease/phosphatase family protein [K18353]
  kinA_2 (Fuma_03888): Sporulation kinase A [K07698; EC 2.7.13.3]
  Fuma_02389: triphosphoribosyl-dephospho-CoA synthase MdcB [K05966; EC 2.4.2.52]
  maeB (Fuma_02489): NADP-dependent malic enzyme [K00027; EC 1.1.1.38]
  ybhF_8 (Fuma_04071): putative ABC transporter ATP-binding protein YbhF [K09697; EC 7.2.2.4]
  ybhF_5 (Fuma_02068): putative ABC transporter ATP-binding protein YbhF [K09697; EC 7.2.2.4]
  Fuma_04070: ABC-2 family transporter protein [K09696]
  Fuma_02067: ABC-type transport system involved in multi-copper enzyme maturation, permease component [K09696]
  barA_5 (Fuma_03854): Signal transduction histidine-protein kinase BarA [K07678; EC 2.7.13.3]
  narL (Fuma_02679): putative transcriptional regulatory protein NarL [K07689]
  Fuma_02791: hypothetical protein [K03563]
  Fuma_03408: hypothetical protein [K03563]
  Fuma_04111: hypothetical protein [K03563]
  Fuma_00243: carbon storage regulator [K03563]
  Fuma_01903: hypothetical protein [K03563]
  Fuma_04474: hypothetical protein [K03563]
  Fuma_03579: Carbon storage regulator-like protein [K03563]
  Fuma_03797: hypothetical protein [K03563]
  Fuma_00048: hypothetical protein [K03563]
  Fuma_00141: Carbon storage regulator-like protein [K03563]
  Fuma_02668: Carbon storage regulator-like protein [K03563]
  Fuma_03426: Flp pilus assembly protein [K02651]
  Fuma_06394: Flp pilus assembly protein [K02651]
  Fuma_00793: Flp pilus assembly protein [K02651]
  Fuma_03429: Flp pilus assembly protein CpaB [K02279]
  outD_1 (Fuma_03430): Pectic enzymes secretion protein OutD [K02280]
  Fuma_03431: septum site-determining protein MinD [K02282]
  Fuma_05054: helicase/secretion neighborhood CpaE-like protein [K02282]
  Fuma_05056: Putative conjugal transfer protein [K02283; EC 7.4.2.8]
  Fuma_00674: Putative conjugal transfer protein [K02283; EC 7.4.2.8]
  Fuma_05057: Flp pilus assembly protein [K12510]
  Fuma_00675: Flp pilus assembly protein [K12510]
  Fuma_05058: Flp pilus assembly protein [K12511]
  Fuma_00676: Flp pilus assembly protein [K12511]
  Fuma_00423: PII uridylyl-transferase [K00990; EC 2.7.7.59]
  glnB (Fuma_00967): Nitrogen regulatory protein P-II 1 [K04751]
  glnG_8 (Fuma_06174): Nitrogen regulation protein NR(I) [K07712]
  glnA (Fuma_01987): Glutamine synthetase [K01915; EC 6.3.1.2]
  glnII (Fuma_03905): Glutamine synthetase 2 [K01915; EC 6.3.1.2]
  zraS_3 (Fuma_01691): Sensor protein ZraS [K07709; EC 2.7.13.3]
  zraS_5 (Fuma_02188): Sensor protein ZraS [K07709; EC 2.7.13.3]
  zraR_6 (Fuma_03210): Transcriptional regulatory protein ZraR [K07713]
  zraR_4 (Fuma_01690): Transcriptional regulatory protein ZraR [K07713]
  zraR_14 (Fuma_06635): Transcriptional regulatory protein ZraR [K07713]
  zraR_5 (Fuma_02189): Transcriptional regulatory protein ZraR [K07714]
  glnG_3 (Fuma_01908): Nitrogen regulation protein NR(I) [K07714]
  zraR_9 (Fuma_03787): Transcriptional regulatory protein ZraR [K07714]
  zraR_11 (Fuma_03953): Transcriptional regulatory protein ZraR [K07714]
  dctD (Fuma_06342): C4-dicarboxylate transport transcriptional regulatory protein DctD [K07714]
  Fuma_00226: putative acetyl-CoA acyltransferase [K00626; EC 2.3.1.9]
  thlA (Fuma_03275): Acetyl-CoA acetyltransferase [K00626; EC 2.3.1.9]
  rpoN (Fuma_00693): RNA polymerase sigma-54 factor 2 [K03092]
  cheR (Fuma_01837): Chemotaxis protein methyltransferase [K13924; EC 2.1.1.80, 3.1.1.61]
  cph_5 (Fuma_01838): Phytochrome-like protein cph [K13924; EC 2.1.1.80, 3.1.1.61]
  evgS (Fuma_01842): Sensor protein EvgS precursor [K13924; EC 2.1.1.80, 3.1.1.61]
  rpfC_1 (Fuma_02330): Sensory/regulatory protein RpfC [K13924; EC 2.1.1.80, 3.1.1.61]
  luxQ (Fuma_01429): Autoinducer 2 sensor kinase/phosphatase LuxQ [K13924; EC 2.1.1.80, 3.1.1.61]
  mcpC (Fuma_04233): Methyl-accepting chemotaxis protein McpC [K02660, K03406]
  Fuma_04234: CheW-like domain protein [K03408]
  Fuma_01457: Blue-light-activated protein [K13587; EC 2.7.13.3]
  Fuma_01841: Blue-light-activated protein [K13587; EC 2.7.13.3]
  fixL_1 (Fuma_00572): Sensor protein FixL [K14986; EC 2.7.13.3]
  tdiR_1 (Fuma_00743): Transcriptional regulatory protein TdiR [K14987]
  tdiR_2 (Fuma_04658): Transcriptional regulatory protein TdiR [K14987]
  ntcA (Fuma_02482): Global nitrogen regulator [K10914]
  Fuma_00865: DNA-binding transcriptional dual regulator Crp [K10914]
  crp_2 (Fuma_06345): cAMP regulatory protein [K10914]
  Fuma_01327: transcriptional activator FtrB [K10914]
  crp_1 (Fuma_02931): cAMP regulatory protein [K10914]
  glsA (Fuma_04951): Thermolabile glutaminase [K01425; EC 3.5.1.2]
  qcrB (Fuma_01649): Menaquinol-cytochrome c reductase cytochrome b subunit [K00412]
  Fuma_01594: Cytochrome c oxidase subunit I-like protein [K00404; EC 7.1.1.9]
  Fuma_01593: putative bifunctional cbb3-type cytochrome c oxidase subunit I/II [K00405]
  cydA (Fuma_00284): Cytochrome d ubiquinol oxidase subunit 1 [K00425; EC 7.1.1.7]
  cydB (Fuma_00283): Cytochrome d ubiquinol oxidase subunit 2 [K00426; EC 7.1.1.7]
  Fuma_04050: outer membrane channel protein [K12340]
  Fuma_05105: polysaccharide export protein [K01991]
  Fuma_05461: polysaccharide export protein [K01991]
  Fuma_04760: polysaccharide export protein [K01991]
  wecB (Fuma_05224): UDP-N-acetylglucosamine 2-epimerase [K01791; EC 5.1.3.14]
